One subsystem of EMBL GEMs Lacimicrobium alkaliphilum YelD216, a genome-scale metabolic model of Lacimicrobium alkaliphilum YelD216: 25 reactions and 14 genes.
The model file names no subsystems; reactions are grouped by the subsystem or pathway that their identifiers have in BiGG, VMH, KEGG or MetaCyc, so a group may be only a fragment of its pathway.

- 3-Methylbutanoic acid [extracellular space] ⇌ 3-Methylbutanoic acid [periplasm]. 3-methylbutanoic acid transport via diffusion (extracellular to periplasm), encoded by WP_062482390.1 or WP_062482652.1.
- 4-Hydroxybenzaldehyde [extracellular space] ⇌ 4-Hydroxybenzaldehyde [periplasm]. 4-hydroxybenzaldehyde transport via diffusion (extracellular to periplasm), encoded by WP_062482390.1 or WP_062482652.1.
- Arsenate [extracellular space] ⇌ Arsenate [periplasm]. Arsenate transporter (extracellular to periplasm), encoded by WP_062482390.1 or WP_062482652.1.
- Benzaldehyde [periplasm] ⇌ Benzaldehyde [extracellular space]. Benzaldehyde transport via diffusion (Extra-organism to periplasm), encoded by WP_062482390.1 or WP_062482652.1.
- Catechol [extracellular space] ⇌ Catechol [periplasm]. Catechol transport via diffusion  extracellular to periplasm, no gene assigned.
- Chloramphenicol [periplasm] + H+ [periplasm] → H+ [cytosol] + Chloramphenicol [extracellular space]. Chloramphenicol transport via TolC system, encoded by (WP_062476755.1 and WP_062480725.1 and WP_062483790.1) or (WP_062476755.1 and WP_062483788.1 and WP_062483790.1).
- Deoxyadenosine [extracellular space] ⇌ Deoxyadenosine [periplasm]. Deoxyadenosine transport via diffusion (extracellular to periplasm), no gene assigned.
- Deoxycytidine [extracellular space] ⇌ Deoxycytidine [periplasm]. Deoxycytidine transport via diffusion (extracellular to periplasm), no gene assigned.
- Doxorubicin [periplasm] + H+ [periplasm] → H+ [cytosol] + Doxorubicin [extracellular space]. Doxorubicin transport via TolC system, encoded by (WP_062476755.1 and WP_062480725.1 and WP_062483790.1) or (WP_062476755.1 and WP_062483788.1 and WP_062483790.1).
- Deoxyuridine [extracellular space] ⇌ Deoxyuridine [periplasm]. Deoxyuridine transport via diffusion (extracellular to periplasm), no gene assigned.
- Fe-enterobactin [extracellular space] + H+ [periplasm] → H+ [cytosol] + Fe-enterobactin [periplasm]. Fe-enterobactin transport via ton system (extracellular), encoded by (WP_062478010.1 and WP_062478012.1 and WP_082633386.1) or (WP_062475627.1 and WP_062478010.1 and WP_062478012.1 and WP_082633386.1) or (WP_062475796.1 and WP_062478010.1 and WP_062478012.1 and WP_082633386.1).
- Fusidic acid [periplasm] + H+ [periplasm] → H+ [cytosol] + Fusidic acid [extracellular space]. Fusidic acid transport via TolC system, encoded by (WP_062476755.1 and WP_062480725.1 and WP_062483790.1) or (WP_062476755.1 and WP_062483788.1 and WP_062483790.1).
- Guanine [extracellular space] ⇌ Guanine [periplasm]. Guanine transport via diffusion (extracellular to periplasm), encoded by WP_062482390.1 or WP_062482652.1.
- 4-Hydroxyphenylacetate [extracellular space] ⇌ 4-Hydroxyphenylacetate [periplasm]. 4-hydroxyphenylacetate transport via diffusion (extracellular to periplasm), encoded by WP_062480407.1.
- Isobutyrate [extracellular space] ⇌ Isobutyrate [periplasm]. Isobutyrate transport via diffusion (extracellular to periplasm), encoded by WP_062482390.1 or WP_062482652.1.
- Inosine [extracellular space] ⇌ Inosine [periplasm]. Inosine transport via diffusion (extracellular to periplasm), no gene assigned.
- H+ [periplasm] + Minocycline [periplasm] → H+ [cytosol] + Minocycline [extracellular space]. Minocycline transport via TolC system, encoded by (WP_062476755.1 and WP_062480725.1 and WP_062483790.1) or (WP_062476755.1 and WP_062483788.1 and WP_062483790.1).
- H+ [periplasm] + Salmochelin-S4-Fe-III [extracellular space] → H+ [cytosol] + Salmochelin-S4-Fe-III [periplasm]. Salmochelin S4 Fe III transport via ton system extracellular, encoded by (WP_062475627.1 and WP_062478010.1 and WP_062478012.1 and WP_082633386.1) or (WP_062475796.1 and WP_062478010.1 and WP_062478012.1 and WP_082633386.1) or (WP_062477256.1 and WP_062478010.1 and WP_062478012.1 and WP_082633386.1) or (WP_062478010.1 and WP_062478012.1 and WP_062478376.1 and WP_082633386.1).
- Toluene [extracellular space] ⇌ Toluene [periplasm]. Toluene  outer membrane porin transport, encoded by WP_062482390.1 or WP_062482652.1.
- H+ [periplasm] + Tetracycline [periplasm] → H+ [cytosol] + Tetracycline [extracellular space]. Tetracycline transport via TolC system, encoded by (WP_062476755.1 and WP_062480725.1 and WP_062483790.1) or (WP_062476755.1 and WP_062483788.1 and WP_062483790.1).
- Uridine [extracellular space] ⇌ Uridine [periplasm]. Uridine transport via diffusion (extracellular to periplasm), no gene assigned.
- Novobiocin [extracellular space] ⇌ Novobiocin [periplasm]. Novobiocin transport via diffusion (extracellular to periplasm), spontaneous (no gene).
- H+ [periplasm] + Novobiocin [periplasm] → H+ [cytosol] + Novobiocin [extracellular space]. Novobiocin transport via TolC system, encoded by (WP_062476755.1 and WP_062480725.1 and WP_062483790.1) or (WP_062476755.1 and WP_062483788.1 and WP_062483790.1).
- Rifampin [extracellular space] ⇌ Rifampin [periplasm]. Rifampin transport via diffusion (extracellular to periplasm), spontaneous (no gene).
- H+ [periplasm] + Rifampin [periplasm] → H+ [cytosol] + Rifampin [extracellular space]. Rifampin transport via TolC system, encoded by (WP_062476755.1 and WP_062480725.1 and WP_062483790.1) or (WP_062476755.1 and WP_062483788.1 and WP_062483790.1).

Genes: WP_062482390.1, WP_062482652.1, WP_062476755.1, WP_062480725.1, WP_062483790.1, WP_062483788.1, WP_062478010.1, WP_062478012.1, WP_082633386.1, WP_062475627.1, WP_062475796.1, WP_062480407.1, WP_062477256.1, WP_062478376.1

Subsystem: Transport, Outer Membrane